MapMan bin: Protein biosynthesis > ribosome biogenesis > small ribosomal subunit (SSU) > SSU proteome > component RPS20
Species: Marchantia polymorpha
Database: MapMan bin assignment (PLAZA 5.0)
Identifier: 17.1.3.1.22
Parent bin: Protein biosynthesis > ribosome biogenesis > small ribosomal subunit (SSU) > SSU proteome

Genes assigned to this bin (4):
- Mapoly0158s0031
- Mapoly0006s0253
- Mapoly0055s0088
- Mapoly0158s0015
